A KEGG organism pathway
Organism: Chlamydia avium (Prokaryotes > Bacteria > Chlamydiota > Chlamydia)
Genes are placed on KEGG's reference pathway by orthology. The organism may not use every step.

Reactions:
- Dephospho-CoA => CoA. ATP + Dephospho-CoA <=> ADP + CoA (R00130, EC 2.7.1.24). Catalysed by dephospho-CoA kinase: coaE (M832_09310).
- CoA + Apo-[acyl-carrier protein] => Acyl-carrier protein + Adenosine 3',5'-bisphosphate. CoA + Apo-[acyl-carrier protein] <=> Adenosine 3',5'-bisphosphate + Acyl-carrier protein (R01625, EC 2.7.8.7). Catalysed by holo-[acyl-carrier protein] synthase: acpS (M832_02810).

The pathway described above: Pantothenate and CoA biosynthesis - Chlamydia avium
KEGG pathway cav00770
Class: Metabolism > Metabolism of cofactors and vitamins
